A KEGG organism pathway
Organism: Cinclus cinclus (white-throated dipper) (Eukaryotes > Animals > Birds > Passeriformes)
Projected from a reference pathway through KEGG orthologs, so not all of it need apply to this organism.
Only part of this genome's gene assignments is listed here.

[Reaction sequence 1]
Step 1: Dolichyl phosphate D-mannose + [Protein]-L-serine => (Man)1 (Ser/Thr)1. Dolichyl phosphate D-mannose + [Protein]-L-serine <=> Dolichyl phosphate + G13027 (R07620, EC 2.4.1.109). Catalysed by dolichyl-phosphate-mannose-protein mannosyltransferase: POMT2 (134045085), POMT1 (134051843).
Step 2: (Man)1 (Ser/Thr)1 => (GlcNAc)1 (Man)1 (Ser/Thr)1. UDP-N-acetyl-D-glucosamine + G13027 <=> UDP + G13087 (R11407, EC 2.4.1.312). Catalysed by protein O-mannose beta-1,4-N-acetylglucosaminyltransferase: POMGNT2 (134046284).
Step 3: (GlcNAc)1 (Man)1 (Ser/Thr)1 => O-mannose core M3. G13087 + UDP-N-acetyl-D-galactosamine <=> O-mannose core M3 + UDP (R12292, EC 2.4.1.313). Catalysed by beta-1,3-N-acetylgalactosaminyltransferase 2: B3GALNT2 (134042573).
Step 4: O-mannose core M3 => Phospho-core M3. O-mannose core M3 + ATP <=> Phospho-core M3 + ADP (R12293, EC 2.7.1.183). Catalysed by glycoprotein-mannosyl O6-kinase: POMK (134044516).
Step 5: New starting compound: CTP + D-Ribitol 5-phosphate => CDP-ribitol. CTP + D-Ribitol 5-phosphate <=> Diphosphate + CDP-ribitol (R02921, EC 2.7.7.40). Catalysed by D-ribitol-5-phosphate cytidylyltransferase: CRPPA (134045558).
Step 6: CDP-ribitol + Phospho-core M3 => (GalNAc)1 (GlcNAc)1 (Man)1 (Rib-ol)1 (P)2 (Ser/Thr)1. Phospho-core M3 + CDP-ribitol <=> G13093 + CMP (R12294, EC 2.7.8.-). Catalysed by fukutin: FKTN (134056504).
Step 7: (GalNAc)1 (GlcNAc)1 (Man)1 (Rib-ol)1 (P)2 (Ser/Thr)1 => (GalNAc)1 (GlcNAc)1 (Man)1 (Rib-ol)2 (P)3 (Ser/Thr)1. G13093 + CDP-ribitol <=> G13094 + CMP (R12295, EC 2.7.8.-). Catalysed by fukutin-related protein: FKRP (134056030).
Step 8: (GalNAc)1 (GlcNAc)1 (Man)1 (Rib-ol)2 (P)3 (Ser/Thr)1 => (GalNAc)1 (GlcNAc)1 (Man)1 (Rib-ol)2 (Xyl)1 (P)3 (Ser/Thr)1. UDP-D-xylose + G13094 <=> UDP + G13095 (R12244, EC 2.4.2.61). Catalysed by alpha-dystroglycan beta1,4-xylosyltransferase: RXYLT1 (134043092).
Step 9: (GalNAc)1 (GlcNAc)1 (Man)1 (Rib-ol)2 (Xyl)1 (P)3 (Ser/Thr)1 => (GalNAc)1 (GlcA)1 (GlcNAc)1 (Man)1 (Rib-ol)2 (Xyl)1 (P)3 (Ser/Thr)1. G13095 + UDP-D-glucuronate <=> G13096 + UDP (R12296, EC 2.4.1.-). Catalysed by beta-1,4-glucuronyltransferase 1: B4GAT1 (134055626).
Step 10: (GalNAc)1 (GlcA)1 (GlcNAc)1 (Man)1 (Rib-ol)2 (Xyl)1 (P)3 (Ser/Thr)1 => (GalNAc)1 (GlcA)1 (GlcNAc)1 (Man)1 (Rib-ol)2 (Xyl)2 (P)3 (Ser/Thr)1. G13096 + UDP-D-xylose <=> G13097 + UDP (R12297, EC 2.4.2.-). Catalysed by glycosyltransferase-like protein LARGE: LARGE1 (134043172), LARGE2 (134045228).
Step 11: (GalNAc)1 (GlcA)1 (GlcNAc)1 (Man)1 (Rib-ol)2 (Xyl)2 (P)3 (Ser/Thr)1 => (GalNAc)1 (GlcA)2 (GlcNAc)1 (Man)1 (Rib-ol)2 (Xyl)2 (P)3 (Ser/Thr)1. G13097 + UDP-D-glucuronate <=> G13098 + UDP (R12298, EC 2.4.1.-). Catalysed by glycosyltransferase-like protein LARGE: LARGE1, LARGE2.

[Further reactions]
- (Man)1 (Ser/Thr)1 => (GlcNAc)1 (Man)1 (Ser/Thr)1. UDP-N-acetyl-D-glucosamine + G13027 <=> UDP + G13026 (R07619, EC 2.4.1.-). Catalysed by beta-1,2-N-acetylglucosaminyltransferase: POMGNT1 (134046576).
- (GlcNAc)1 (Man)1 (Ser/Thr)1 => (GlcNAc)2 (Man)1 (Ser/Thr)1. UDP-N-acetyl-D-glucosamine + G13026 <=> UDP + G13028 (R07621, EC 2.4.1.-). Catalysed by mannosyl alpha-1,6-glycoprotein beta-1,6-N-acetyl-glucosaminyltransferase, isozyme B: MGAT5B (134051993).

[Other genes on the map]
- B3GAT1 (134053584): (RefSeq) galactosylgalactosylxylosylprotein 3-beta-glucuronosyltransferase 1 isoform X1 [K00735; EC 2.4.1.135]
- 134056197: galactosylgalactosylxylosylprotein 3-beta-glucuronosyltransferase 1-like isoform X1 [K00735; EC 2.4.1.135]
- ST3GAL3 (134046833): (RefSeq) CMP-N-acetylneuraminate-beta-1,4-galactoside alpha-2,3-sialyltransferase isoform X1 [K00781; EC 2.4.3.6]
- FUT9 (134041729): (RefSeq) 4-galactosyl-N-acetylglucosaminide 3-alpha-L-fucosyltransferase 9 [K03663; EC 2.4.1.152]
- B4GALT1 (134056354): (RefSeq) beta-1,4-galactosyltransferase 1 [K07966; EC 2.4.1.22, 2.4.1.90, 2.4.1.38, 2.4.1.-]
- B4GALT2 (134046839): (RefSeq) beta-1,4-galactosyltransferase 2 [K07967; EC 2.4.1.22, 2.4.1.90, 2.4.1.38, 2.4.1.-]
- B4GALT3 (134055175): (RefSeq) beta-1,4-galactosyltransferase 3 isoform X1 [K07968; EC 2.4.1.90, 2.4.1.38, 2.4.1.-]
- 134056162: beta-1,4-galactosyltransferase 3-like [K07968; EC 2.4.1.90, 2.4.1.38, 2.4.1.-]
- CHST10 (134057983): carbohydrate 3-sulfotransferase 10 [K09674; EC 2.8.2.-]
- B3GAT2 (134041681): (RefSeq) galactosylgalactosylxylosylprotein 3-beta-glucuronosyltransferase 2 [K10157; EC 2.4.1.135]

Name of this pathway: Mannose type O-glycan biosynthesis - Cinclus cinclus (white-throated dipper)
KEGG pathway ccic00515
Class: Metabolism > Glycan biosynthesis and metabolism

[Modules complete in this genome]
- O-glycan biosynthesis, mannose type (core M3) (M00872)
